# Photosynthesis > calvin cycle > phosphopentose epimerase

Organism: Calamus simplicifolius
Source: MapMan bin assignment (PLAZA 5.0)

Genes assigned to this bin (3):
- CALSI_Maker00037209
- CALSI_Maker00009862
- CALSI_Maker00047200

Identifier: 1.2.10
Parent bin: Photosynthesis > calvin cycle
